7-cyano-7-deazaguanine biosynthesis in Domibacillus aminovorans

Class: Purine metabolism. Proteins placed by automatic annotation (unreviewed entries).

Member: 6-carboxytetrahydropterin synthase (EC 4.1.2.50). Genes: AWH49_12395 (A0A177L7V6)
  7,8-dihydroneopterin 3'-triphosphate + H2O = 6-carboxy-5,6,7,8-tetrahydropterin + triphosphate + acetaldehyde + 2 H(+) [RHEA:27966]
Member: 7-carboxy-7-deazaguanine synthase (EC 4.3.99.3). Genes: queE (AWH49_12400, A0A177L8L1)
  6-carboxy-5,6,7,8-tetrahydropterin + H(+) = 7-carboxy-7-carbaguanine + NH4(+) [RHEA:27974]
Member: 7-cyano-7-deazaguanine synthase (EC 6.3.4.20). Genes: queC (AWH49_12390, A0A177L7J9)
  7-carboxy-7-carbaguanine + NH4(+) + 2 ATP = 7-cyano-7-carbaguanine + 2 AMP + 2 diphosphate + 2 H(+) [RHEA:27982]
